# Pentose phosphate pathway - Vibrio sabulosilitoris MAO6
KEGG pathway vsb00030
Organism: Vibrio sabulosilitoris MAO6
Genes are placed on KEGG's reference pathway by orthology. The organism may not use every step.
Only part of this genome's gene assignments is listed here.
Class: Metabolism > Carbohydrate metabolism

The pentose phosphate pathway is a process of glucose turnover that produces NADPH as reducing equivalents and pentoses as essential parts of nucleotides. There are two different phases in the pathway. One is irreversible oxidative phase in which glucose-6P is converted to ribulose-5P by oxidative decarboxylation, and NADPH is generated. The other is reversible non-oxidative phase in which phosphorylated sugars are interconverted to generate xylulose-5P, ribulose-5P, and ribose-5P. Phosphoribosyl pyrophosphate (PRPP) formed from ribose-5P is an activated compound used in the biosynthesis of histidine and purine/pyrimidine nucleotides. This pathway map also shows the Entner-Doudoroff pathway where 6-P-gluconate is dehydrated and then cleaved into pyruvate and glyceraldehyde-3P.

Pentose phosphate pathway, oxidative phase, glucose-6P => ribulose-5P (module M00006, partly present):
Step 1: beta-D-Glucose 6-phosphate => D-Glucono-1,5-lactone 6-phosphate. Reaction R02736 or R10907.
Step 2: D-Glucono-1,5-lactone 6-phosphate => 6-Phospho-D-gluconate. Reaction R02035.
Step 3: 6-Phospho-D-gluconate => D-Ribulose 5-phosphate. 6-Phospho-D-gluconate + NADP+ <=> D-Ribulose 5-phosphate + CO2 + NADPH + H+ (R01528, EC 1.1.1.44). Catalysed by 6-phosphogluconate dehydrogenase: gnd (MAO6_33600). Alternatively: 6-Phospho-D-gluconate + NAD+ <=> D-Ribulose 5-phosphate + CO2 + NADH + H+ (R10221, EC 1.1.1.343). Catalysed by 6-phosphogluconate dehydrogenase: gnd.

Further reactions:
- D-Ribulose 5-phosphate <=> D-Ribose 5-phosphate. D-Ribose 5-phosphate <=> D-Ribulose 5-phosphate (R01056, EC 5.3.1.6). Catalysed by ribose 5-phosphate isomerase A: rpiA (MAO6_30230).
- D-Fructose 6-phosphate => D-Fructose 1,6-bisphosphate. ATP + D-Fructose 6-phosphate <=> ADP + D-Fructose 1,6-bisphosphate (R00756, EC 2.7.1.11). Catalysed by 6-phosphofructokinase 1: pfkA (MAO6_01490).
- D-Fructose 1,6-bisphosphate => D-Fructose 6-phosphate. D-Fructose 1,6-bisphosphate + H2O <=> D-Fructose 6-phosphate + Orthophosphate (R00762, EC 3.1.3.11). Catalysed by fructose-1,6-bisphosphatase II: glpX (MAO6_03210).
- alpha-D-Ribose 1-phosphate <=> D-Ribose 5-phosphate (R01057, EC 5.4.2.2). Catalysed by phosphoglucomutase: pgm (MAO6_26800).

Modules complete in this genome:
- Pentose phosphate pathway, non-oxidative phase, fructose-6P => ribose-5P (M00007)
